MapMan bin: Cytoskeleton organisation > cytoskeleton-plasma membrane-cell wall interface
Species: Chenopodium quinoa
Database: MapMan bin assignment (PLAZA 5.0)
Identifier: 20.6
Parent bin: Cytoskeleton organisation
Child terms with annotated genes: Cytoskeleton organisation > cytoskeleton-plasma membrane-cell wall interface > integrin-like protein (AT14a) (6); Cytoskeleton organisation > cytoskeleton-plasma membrane-cell wall interface > microtubule - plasma membrane linkage regulator (IQD13) (2)

Cytoskeleton organisation > cytoskeleton-plasma membrane-cell wall interface > integrin-like protein (AT14a) (6):
- AUR62003197
- AUR62008014
- LOC110686210 (UPF0496 protein 1-like)
- LOC110698498 (UPF0496 protein At4g34320-like)
- LOC110705051 (UPF0496 protein At4g34320-like)
- LOC110722922 (UPF0496 protein 1-like)

Cytoskeleton organisation > cytoskeleton-plasma membrane-cell wall interface > microtubule - plasma membrane linkage regulator (IQD13) (2):
- LOC110738724 (protein IQ-DOMAIN 14-like)
- LOC110717837 (protein IQ-DOMAIN 14-like)
